One subsystem of AGORA2 Bacteroides xylanisolvens ERR1022297, a genome-scale metabolic model of Bacteroides xylanisolvens ERR1022297, version 2.01: 4 reactions and 17 genes.

1. Oxaloacetate Decarboxylase, EC 1.1.1.38, 1.1.1.40, 4.1.1.-, 4.1.1.3
   H+ + Oxaloacetate => CO2 + Pyruvate  (cytosol)
   Genes: ERR1022297.contigs.RAST.CDS.2314 or (ERR1022297.contigs.RAST.CDS.2313 or ERR1022297.contigs.RAST.CDS.3907) or (ERR1022297.contigs.RAST.CDS.4501 or ERR1022297.contigs.RAST.CDS.1794 or ERR1022297.contigs.RAST.CDS.6598 or ERR1022297.contigs.RAST.CDS.2289 or ERR1022297.contigs.RAST.CDS.2312 or ERR1022297.contigs.RAST.CDS.1825 or ERR1022297.contigs.RAST.CDS.66 or ERR1022297.contigs.RAST.CDS.6986)
   KEGG R00219; MetaNetX MNXR102097

2. ATP:(R)-Glycerate 3-Phosphotransferase Ec:2.7.1.31
   ATP + D-glycerate => 3-Phospho-D-glycerate + ADP + H+  (cytosol)
   Genes: ERR1022297.contigs.RAST.CDS.5302 or ERR1022297.contigs.RAST.CDS.5426 or ERR1022297.contigs.RAST.CDS.7037 or ERR1022297.contigs.RAST.CDS.3921 or ERR1022297.contigs.RAST.CDS.796
   MetaNetX MNXR2756

3. Isocitrate:NADP+ Oxidoreductase (Decarboxylating) Ec:1.1.1.42
   Isocitrate + NADP+ <=> oxalatosuccinate(3-) + H+ + NADPH  (cytosol)
   Genes: ERR1022297.contigs.RAST.CDS.7229
   KEGG R01899; MetaNetX MNXR105340

4. Oxalosuccinate:NADP+ Oxidoreductase (Decarboxylating) Ec:1.1.1.42
   oxalatosuccinate(3-) + H+ => 2-Oxoglutarate + CO2  (cytosol)
   Genes: ERR1022297.contigs.RAST.CDS.7229
   KEGG R00268; MetaNetX MNXR105305

Subsystem: Unassigned